Organism: Setaria viridis
Source: MapMan bin assignment (PLAZA 5.0)

Genes assigned to this bin (1):
- LOC117848773 (uncharacterized LOC117848773)

MapMan bin: Vesicle trafficking > post-Golgi trafficking > vesicle tethering > TRAPP-II complex-specific components > plant-specific component TRIPP
Identifier: 22.3.4.6.5
Parent bin: Vesicle trafficking > post-Golgi trafficking > vesicle tethering > TRAPP-II complex-specific components
